LPS lipid A biosynthesis in Rhizobium skierniewicense

Class: Bacterial outer membrane biogenesis. Proteins placed by automatic annotation (unreviewed entries).

Member: glucosamine-1-phosphate N-acetyltransferase (EC 2.3.1.157); UDP-N-acetylglucosamine diphosphorylase (EC 2.7.7.23). Genes: glmU (GGQ73_003529, A0A7W6C9Y2)
  alpha-D-glucosamine 1-phosphate + acetyl-CoA = N-acetyl-alpha-D-glucosamine 1-phosphate + CoA + H(+) [RHEA:13725]
  N-acetyl-alpha-D-glucosamine 1-phosphate + UTP + H(+) = UDP-N-acetyl-alpha-D-glucosamine + diphosphate [RHEA:13509]
Member: UDP-3-O-(3-hydroxymyristoyl)glucosamine N-acyltransferase (EC 2.3.1.191). Genes: lpxD (GGQ73_003757, A0A7W6CAE9)
  a UDP-3-O-[(3R)-3-hydroxyacyl]-alpha-D-glucosamine + a (3R)-hydroxyacyl-[ACP] = a UDP-2-N,3-O-bis[(3R)-3-hydroxyacyl]-alpha-D-glucosamine + holo-[ACP] + H(+) [RHEA:53836]
